# Propanoate metabolism - Acidipropionibacterium acidipropionici ATCC 4875
KEGG pathway pbo00640
Organism: Acidipropionibacterium acidipropionici ATCC 4875 (Prokaryotes > Bacteria > Actinomycetota > Acidipropionibacterium)
The steps and any description are KEGG's general ones. This genome's genes are matched to them by orthology.
Class: Metabolism > Carbohydrate metabolism

[Propanoyl-CoA metabolism, propanoyl-CoA => succinyl-CoA (module M00741, partly present)]
1) Propanoyl-CoA => (S)-Methylmalonyl-CoA. ATP + Propanoyl-CoA + HCO3- <=> ADP + Orthophosphate + (S)-Methylmalonyl-CoA (R01859, EC 6.4.1.3). Catalysed by acetyl-CoA/propionyl-CoA/long-chain acyl-CoA carboxylase, biotin carboxylase, biotin carboxyl carrier protein: PACID_24270; propionyl-CoA/long-chain acyl-CoA carboxylase carboxyl transferase subunit: PACID_24180.
2) (S)-Methylmalonyl-CoA <=> (R)-Methylmalonyl-CoA. (R)-Methylmalonyl-CoA <=> (S)-Methylmalonyl-CoA (R02765, EC 5.1.99.1). Catalysed by methylmalonyl-CoA/ethylmalonyl-CoA epimerase: mce (PACID_19260).
3) (R)-Methylmalonyl-CoA <=> Succinyl-CoA (R00833, EC 5.4.99.2). Catalysed by methylmalonyl-CoA mutase: mutA (PACID_11200), PACID_11210.

[Further reactions]
  3-Oxopropanoate => Acetyl-CoA. 3-Oxopropanoate + CoA + NAD+ <=> Acetyl-CoA + CO2 + NADH + H+ (R00705, EC 1.2.1.18, 1.2.1.27). Catalysed by malonate-semialdehyde dehydrogenase (acetylating) / methylmalonate-semialdehyde dehydrogenase: iolA (PACID_01320), mmsA (PACID_34160).
  3-Oxopropanoate => Acetyl-CoA. 3-Oxopropanoate + CoA + NADP+ <=> Acetyl-CoA + CO2 + NADPH + H+ (R00706, EC 1.2.1.18). Catalysed by malonate-semialdehyde dehydrogenase (acetylating) / methylmalonate-semialdehyde dehydrogenase: iolA, mmsA.
  (Z)-But-2-ene-1,2,3-tricarboxylate <=> (2S,3R)-3-Hydroxybutane-1,2,3-tricarboxylate. (2S,3R)-3-Hydroxybutane-1,2,3-tricarboxylate <=> (Z)-But-2-ene-1,2,3-tricarboxylate + H2O (R04425, EC 4.2.1.99). Catalysed by aconitate hydratase A / 2-methylisocitrate dehydratase: acnA (PACID_16330).
  Propanoyl-CoA <=> Propionyladenylate. Propionyladenylate + CoA <=> AMP + Propanoyl-CoA (R00926, EC 6.2.1.1). Catalysed by acetyl-CoA synthetase: PACID_13940, PACID_13950.
  Propionyladenylate <=> Propanoate. ATP + Propanoate <=> Diphosphate + Propionyladenylate (R01354, EC 6.2.1.1). Catalysed by acetyl-CoA synthetase: PACID_13940, PACID_13950.
  Thiamin diphosphate + 2-Oxobutanoate => 2-(alpha-Hydroxypropyl)thiamine diphosphate. 2-Oxobutanoate + Thiamin diphosphate <=> 2-(alpha-Hydroxypropyl)thiamine diphosphate + CO2 (R10996, EC 1.2.4.4). Catalysed by 2-oxoisovalerate dehydrogenase E1 component subunit alpha: pdhA (PACID_31120); 2-oxoisovalerate dehydrogenase E1 component subunit beta: PACID_31110.
  2-(alpha-Hydroxypropyl)thiamine diphosphate + Enzyme N6-(lipoyl)lysine <=> Enzyme N6-(S-propyldihydrolipoyl)lysine + Thiamin diphosphate (R10997, EC 1.2.4.4). Catalysed by 2-oxoisovalerate dehydrogenase E1 component subunit alpha: pdhA; 2-oxoisovalerate dehydrogenase E1 component subunit beta: PACID_31110.
  Enzyme N6-(S-propyldihydrolipoyl)lysine => Enzyme N6-(dihydrolipoyl)lysine + Propanoyl-CoA. Propanoyl-CoA + Enzyme N6-(dihydrolipoyl)lysine <=> CoA + Enzyme N6-(S-propyldihydrolipoyl)lysine (R10998, EC 2.3.1.168). Catalysed by 2-oxoisovalerate dehydrogenase E2 component (dihydrolipoyl transacylase): PACID_31100.
  Enzyme N6-(dihydrolipoyl)lysine => Enzyme N6-(lipoyl)lysine. Enzyme N6-(dihydrolipoyl)lysine + NAD+ <=> Enzyme N6-(lipoyl)lysine + NADH + H+ (R07618, EC 1.8.1.4). Catalysed by dihydrolipoyl dehydrogenase: PACID_16890.
  beta-Alanine <=> 3-Oxopropanoate. beta-Alanine + 2-Oxoglutarate <=> 3-Oxopropanoate + L-Glutamate (R00908, EC 2.6.1.19). Catalysed by 4-aminobutyrate aminotransferase: PACID_31250; 4-aminobutyrate aminotransferase / (S)-3-amino-2-methylpropionate transaminase / 5-aminovalerate transaminase: gabT (PACID_11850).
  Acetyl-CoA => Malonyl-CoA. ATP + Acetyl-CoA + HCO3- <=> ADP + Orthophosphate + Malonyl-CoA (R00742, EC 6.4.1.2). Catalysed by acetyl-CoA/propionyl-CoA/long-chain acyl-CoA carboxylase, biotin carboxylase, biotin carboxyl carrier protein: PACID_24270.
  Malonyl-CoA <=> Acetyl-CoA. Malonyl-CoA + Pyruvate <=> Acetyl-CoA + Oxaloacetate (R00353, EC 2.1.3.1). Catalysed by methylmalonyl-CoA carboxyltransferase 5S subunit: PACID_07970; methylmalonyl-CoA carboxyltransferase 12S subunit: PACID_07980, PACID_07990; methylmalonyl-CoA carboxyltransferase 1.3S subunit: bccP (PACID_08000).
  (S)-Methylmalonyl-CoA <=> Propanoyl-CoA. (S)-Methylmalonyl-CoA + Pyruvate <=> Propanoyl-CoA + Oxaloacetate (R00930, EC 2.1.3.1). Catalysed by methylmalonyl-CoA carboxyltransferase 5S subunit: PACID_07970.
  (S)-Methylmalonate semialdehyde => Propanoyl-CoA. (S)-Methylmalonate semialdehyde + CoA + NAD+ <=> Propanoyl-CoA + CO2 + NADH + H+ (R00935, EC 1.2.1.27). Catalysed by malonate-semialdehyde dehydrogenase (acetylating) / methylmalonate-semialdehyde dehydrogenase: iolA, mmsA.
  Succinate <=> Succinyl-CoA. ATP + Succinate + CoA <=> ADP + Orthophosphate + Succinyl-CoA (R00405, EC 6.2.1.5). Catalysed by succinyl-CoA synthetase alpha subunit: sucD (PACID_24700); succinyl-CoA synthetase beta subunit: sucC (PACID_24710).
  2-Hydroxybutanoic acid <=> 2-Oxobutanoate. 2-Hydroxybutanoic acid + NAD+ <=> 2-Oxobutanoate + NADH + H+ (R01000, EC 1.1.1.27). Catalysed by L-lactate dehydrogenase: PACID_00350, PACID_00390.
